Organism: Botrytis fragariae. Proteins placed by automatic annotation (unreviewed entries).

Sub-pathway: thiamine diphosphate from thiamine
Step 1 of 1: thiamine diphosphokinase (EC 2.7.6.2). Genes: Bfra_005512 (A0A8H6ARF5)
  thiamine + ATP = thiamine diphosphate + AMP + H(+) [RHEA:11576]

Sub-pathway: thiamine phosphate from 4-amino-2-methyl-5-diphosphomethylpyrimidine and 4-methyl-5-(2-phosphoethyl)-thiazole
Step 1 of 1: thiamine phosphate synthase (EC 2.5.1.3); hydroxyethylthiazole kinase (EC 2.7.1.50). Genes: Bfra_007985 (A0A8H6APZ7)
  2-[(2R,5Z)-2-carboxy-4-methylthiazol-5(2H)-ylidene]ethyl phosphate + 4-amino-2-methyl-5-(diphosphooxymethyl)pyrimidine + 2 H(+) = thiamine phosphate + CO2 + diphosphate [RHEA:47844]
  2-(2-carboxy-4-methylthiazol-5-yl)ethyl phosphate + 4-amino-2-methyl-5-(diphosphooxymethyl)pyrimidine + 2 H(+) = thiamine phosphate + CO2 + diphosphate [RHEA:47848]
  4-methyl-5-(2-phosphooxyethyl)-thiazole + 4-amino-2-methyl-5-(diphosphooxymethyl)pyrimidine + H(+) = thiamine phosphate + diphosphate [RHEA:22328]
  5-(2-hydroxyethyl)-4-methylthiazole + ATP = 4-methyl-5-(2-phosphooxyethyl)-thiazole + ADP + H(+) [RHEA:24212]

Not placed at a step:
Member. Genes: Bfra_010953 (A0A8H6AL65), Bfra_009173 (A0A8H6AN14)
  N(6)-(pyridoxal phosphate)-L-lysyl-[4-amino-5-hydroxymethyl-2-methylpyrimidine phosphate synthase] + L-histidyl-[4-amino-5-hydroxymethyl-2-methylpyrimidine phosphate synthase] + 2 Fe(3+) + 4 H2O = L-lysyl-[4-amino-5-hydroxymethyl-2-methylpyrimidine phosphate synthase] + (2S)-2-amino-5-hydroxy-4-oxopentanoyl-[4-amino-5-hydroxymethyl-2-methylpyrimidine phosphate synthase] + 4-amino-2-methyl-5-(phosphooxymethyl)pyrimidine + 3-oxopropanoate + 2 Fe(2+) + 2 H(+) [RHEA:65756]

Pathway: thiamine diphosphate biosynthesis (cofactor biosynthesis) in Botrytis fragariae.
